Pathway: Terpenoid backbone biosynthesis - Bradyrhizobium ontarionense
KEGG pathway boy00900
Organism: Bradyrhizobium ontarionense (Prokaryotes > Bacteria > Alphaproteobacteria > Bradyrhizobium)
Derived from the reference map by orthology, which does not show that the pathway is active here.
Class: Metabolism > Metabolism of terpenoids and polyketides

Terpenoids, also known as isoprenoids, are a large class of natural products consisting of isoprene (C5) units. There are two biosynthetic pathways, the mevalonate pathway and the non-mevalonate pathway or the MEP/DOXP pathway, for the terpenoid building blocks: isopentenyl diphosphate (IPP) and dimethylallyl diphosphate (DMAPP). The action of prenyltransferases then generates higher-order building blocks: geranyl diphosphate (GPP), farsenyl diphosphate (FPP), and geranylgeranyl diphosphate (GGPP), which are the precursors of monoterpenoids (C10), sesquiterpenoids (C15), and diterpenoids (C20), respectively. Condensation of these building blocks gives rise to the precursors of sterols (C30) and carotenoids (C40). The MEP/DOXP pathway is absent in higher animals and fungi, but in green plants the MEP/DOXP and mevalonate pathways co-exist in separate cellular compartments. The MEP/DOXP pathway, operating in the plastids, is responsible for the formation of essential oil monoterpenes and linalyl acetate, some sesquiterpenes, diterpenes, and carotenoids and phytol. The mevalonate pathway, operating in the cytosol, gives rise to triterpenes, sterols, and most sesquiterpenes.

## C5 isoprenoid biosynthesis, non-mevalonate pathway (module M00096, partly present)
Step 1: D-Glyceraldehyde 3-phosphate + Pyruvate <=> 1-Deoxy-D-xylulose 5-phosphate. Pyruvate + D-Glyceraldehyde 3-phosphate <=> 1-Deoxy-D-xylulose 5-phosphate + CO2 (R05636, EC 2.2.1.7). Catalysed by 1-deoxy-D-xylulose-5-phosphate synthase: dxs (LQG66_13290).
Step 2: 1-Deoxy-D-xylulose 5-phosphate => 2-C-Methyl-D-erythritol 4-phosphate. 2-C-Methyl-D-erythritol 4-phosphate + NADP+ <=> 1-Deoxy-D-xylulose 5-phosphate + NADPH + H+ (R05688, EC 1.1.1.267). Catalysed by 1-deoxy-D-xylulose-5-phosphate reductoisomerase: dxr (LQG66_06765).
Step 3: 2-C-Methyl-D-erythritol 4-phosphate => 4-(Cytidine 5'-diphospho)-2-C-methyl-D-erythritol. 2-C-Methyl-D-erythritol 4-phosphate + CTP <=> 4-(Cytidine 5'-diphospho)-2-C-methyl-D-erythritol + Diphosphate (R05633, EC 2.7.7.60). Catalysed by 2-C-methyl-D-erythritol 4-phosphate cytidylyltransferase / 2-C-methyl-D-erythritol 2,4-cyclodiphosphate synthase: LQG66_05555.
Step 4: 4-(Cytidine 5'-diphospho)-2-C-methyl-D-erythritol => 2-Phospho-4-(cytidine 5'-diphospho)-2-C-methyl-D-erythritol. 4-(Cytidine 5'-diphospho)-2-C-methyl-D-erythritol + ATP <=> 2-Phospho-4-(cytidine 5'-diphospho)-2-C-methyl-D-erythritol + ADP (R05634, EC 2.7.1.148). Catalysed by 4-diphosphocytidyl-2-C-methyl-D-erythritol kinase: LQG66_14030.
Step 5: 2-Phospho-4-(cytidine 5'-diphospho)-2-C-methyl-D-erythritol => 2-C-Methyl-D-erythritol 2,4-cyclodiphosphate. 2-Phospho-4-(cytidine 5'-diphospho)-2-C-methyl-D-erythritol <=> 2-C-Methyl-D-erythritol 2,4-cyclodiphosphate + CMP (R05637, EC 4.6.1.12). Catalysed by 2-C-methyl-D-erythritol 4-phosphate cytidylyltransferase / 2-C-methyl-D-erythritol 2,4-cyclodiphosphate synthase: LQG66_05555.
Step 6: 2-C-Methyl-D-erythritol 2,4-cyclodiphosphate => 1-Hydroxy-2-methyl-2-butenyl 4-diphosphate. 2-C-Methyl-D-erythritol 2,4-cyclodiphosphate + 2 Reduced ferredoxin <=> 1-Hydroxy-2-methyl-2-butenyl 4-diphosphate + H2O + 2 Oxidized ferredoxin (R08689, EC 1.17.7.1). Catalysed by (E)-4-hydroxy-3-methylbut-2-enyl-diphosphate synthase: ispG (LQG66_24230). Alternatively: 1-Hydroxy-2-methyl-2-butenyl 4-diphosphate + H2O + Oxidized flavodoxin <=> 2-C-Methyl-D-erythritol 2,4-cyclodiphosphate + Reduced flavodoxin (R10859, EC 1.17.7.3). Catalysed by (E)-4-hydroxy-3-methylbut-2-enyl-diphosphate synthase: ispG.
Step 7: 1-Hydroxy-2-methyl-2-butenyl 4-diphosphate => Isopentenyl diphosphate. 1-Hydroxy-2-methyl-2-butenyl 4-diphosphate + 2 Reduced ferredoxin + 2 H+ <=> Isopentenyl diphosphate + 2 Oxidized ferredoxin + H2O (R05884, EC 1.17.7.4). Catalysed by 4-hydroxy-3-methylbut-2-en-1-yl diphosphate reductase: ispH (LQG66_11215), ispH (LQG66_28190).
Step 8: Isopentenyl diphosphate <=> Dimethylallyl diphosphate. Reaction R01123. No gene is listed for this step.

## C10-C20 isoprenoid biosynthesis, bacteria (module M00364, partly present)
Step 1: Dimethylallyl diphosphate + Isopentenyl diphosphate => Geranyl diphosphate. Dimethylallyl diphosphate + Isopentenyl diphosphate <=> Diphosphate + Geranyl diphosphate (R01658, EC 2.5.1.1). Catalysed by farnesyl diphosphate synthase: LQG66_24265; geranylgeranyl diphosphate synthase, type II: LQG66_15985.
Step 2: Geranyl diphosphate + Isopentenyl diphosphate => trans,trans-Farnesyl diphosphate. Geranyl diphosphate + Isopentenyl diphosphate <=> Diphosphate + trans,trans-Farnesyl diphosphate (R02003, EC 2.5.1.10). Catalysed by farnesyl diphosphate synthase: LQG66_24265; geranylgeranyl diphosphate synthase, type II: LQG66_15985.
Step 3: trans,trans-Farnesyl diphosphate + Isopentenyl diphosphate => Geranylgeranyl diphosphate. trans,trans-Farnesyl diphosphate + Isopentenyl diphosphate <=> Diphosphate + Geranylgeranyl diphosphate (R02061, EC 2.5.1.29). Catalysed by geranylgeranyl diphosphate synthase, type II: LQG66_15985.

## Further reactions
Acetyl-CoA <=> Acetoacetyl-CoA. 2 Acetyl-CoA <=> CoA + Acetoacetyl-CoA (R00238, EC 2.3.1.16, 2.3.1.9). Catalysed by acetyl-CoA C-acetyltransferase: LQG66_01050, LQG66_01400, LQG66_01495, LQG66_08860, LQG66_11545, LQG66_12380, LQG66_19880, LQG66_24300, LQG66_27450.
trans-Anhydromevalonate 5-phosphate => Isopentenyl phosphate. trans-Anhydromevalonate 5-phosphate <=> Isopentenyl phosphate + CO2 (R12895, EC 4.1.1.126). Catalysed by flavin prenyltransferase: LQG66_17590.
1-Hydroxy-2-methyl-2-butenyl 4-diphosphate => Dimethylallyl diphosphate. Dimethylallyl diphosphate + 2 Oxidized ferredoxin + H2O <=> 1-Hydroxy-2-methyl-2-butenyl 4-diphosphate + 2 Reduced ferredoxin + 2 H+ (R08210, EC 1.17.7.4). Catalysed by 4-hydroxy-3-methylbut-2-en-1-yl diphosphate reductase: ispH.
trans,trans-Farnesyl diphosphate => di-trans,poly-cis-Undecaprenyl diphosphate. trans,trans-Farnesyl diphosphate + 8 Isopentenyl diphosphate <=> di-trans,poly-cis-Undecaprenyl diphosphate + 8 Diphosphate (R06447, EC 2.5.1.31). Catalysed by undecaprenyl diphosphate synthase: LQG66_06775, LQG66_23755.
trans,trans-Farnesyl diphosphate => all-trans-Octaprenyl diphosphate. trans,trans-Farnesyl diphosphate + 5 Isopentenyl diphosphate <=> all-trans-Octaprenyl diphosphate + 5 Diphosphate (R09248, EC 2.5.1.90). Catalysed by octaprenyl-diphosphate synthase: LQG66_14025.
Geranylgeranyl diphosphate => Phytyl diphosphate. Geranylgeranyl diphosphate + 3 H+ + 3 NADPH <=> Phytyl diphosphate + 3 NADP+ (R02063, EC 1.3.1.83). Catalysed by geranylgeranyl diphosphate/geranylgeranyl-bacteriochlorophyllide a reductase: LQG66_15905.

## Compounds on the reference map, across all species
Pyruvate; Acetyl-CoA; D-Glyceraldehyde 3-phosphate; Isopentenyl diphosphate; Dimethylallyl diphosphate; Acetoacetyl-CoA; Geranyl diphosphate; Geranylgeranyl diphosphate; (S)-3-Hydroxy-3-methylglutaryl-CoA; (R)-Mevalonate; trans,trans-Farnesyl diphosphate; (R)-5-Phosphomevalonate; (2E,6E)-Farnesol; (R)-5-Diphosphomevalonate; all-trans-Hexaprenyl diphosphate; cis-1,4-Polyisoprene; 2-trans,6-trans-Farnesal; all-trans-Nonaprenyl diphosphate; all-trans-Octaprenyl diphosphate; all-trans-Heptaprenyl diphosphate; all-trans-Pentaprenyl diphosphate; Protein C-terminal S-farnesyl-L-cysteine; di-trans,poly-cis-Undecaprenyl diphosphate; Protein C-terminal S-farnesyl-L-cysteine methyl ester; Phytyl diphosphate; ditrans,polycis-Polyprenyl diphosphate; Polyprenol; 2-C-Methyl-D-erythritol 4-phosphate; 4-(Cytidine 5'-diphospho)-2-C-methyl-D-erythritol; 2-Phospho-4-(cytidine 5'-diphospho)-2-C-methyl-D-erythritol; 1-Deoxy-D-xylulose 5-phosphate; 2-C-Methyl-D-erythritol 2,4-cyclodiphosphate; 1-Hydroxy-2-methyl-2-butenyl 4-diphosphate; Isoprene; 2-cis,6-trans-Farnesyl diphosphate; all-trans-Decaprenyl diphosphate; trans,octacis-Decaprenyl diphosphate; Farnesylcysteine; 2-cis,6-cis-Farnesyl diphosphate; tritrans,heptacis-Undecaprenyl diphosphate; trans,polycis-Polyprenyl diphosphate; S-Farnesyl protein; trans,trans-Farnesyl phosphate; Isopentenyl phosphate; (R)-Mevalonate 3-phosphate; (R)-Mevalonate 3,5-bisphosphate; trans-Anhydromevalonate 5-phosphate

## Related pathways
Glycolysis / Gluconeogenesis; Ubiquinone and other terpenoid-quinone biosynthesis; Cysteine and methionine metabolism; Carotenoid biosynthesis; Sesquiterpenoid and triterpenoid biosynthesis
